Pentose phosphate pathway in Allosphingosinicella ginsenosidimutans

Class: Carbohydrate degradation. Proteins placed by automatic annotation (unreviewed entries).

Sub-pathway: D-glyceraldehyde 3-phosphate and beta-D-fructose 6-phosphate from D-ribose 5-phosphate and D-xylulose 5-phosphate (non-oxidative stage)
Step 2 of 3: transaldolase (EC 2.2.1.2). Genes: fsa (FRZ32_00785, A0A5C6TRJ8)
  D-sedoheptulose 7-phosphate + D-glyceraldehyde 3-phosphate = D-erythrose 4-phosphate + beta-D-fructose 6-phosphate [RHEA:17053]
